Glutathione metabolism in Klebsiella aerogenes KCTC 2190

Class: Sulfur metabolism. Proteins placed by automatic annotation (unreviewed entries).

Member: gamma-glutamyltransferase (EC 2.3.2.2); glutathione gamma-glutamate hydrolase (EC 3.4.19.13). Genes: ggt (EAE_05445, A0A0H3FNE9)
  an N-terminal (5-L-glutamyl)-[peptide] + an alpha-amino acid = 5-L-glutamyl amino acid + an N-terminal L-alpha-aminoacyl-[peptide] [RHEA:23904]
  an S-substituted glutathione + H2O = an S-substituted L-cysteinylglycine + L-glutamate [RHEA:59468]
  glutathione + H2O = L-cysteinylglycine + L-glutamate [RHEA:28807]
